One subsystem of 679663.3 (emmamglass/ProbioticsAndWomensHealth), a genome-scale metabolic model of Corynebacterium canis: 5 reactions and 9 genes.
The model file names no subsystems; reactions are grouped by the subsystem or pathway that their identifiers have in BiGG, VMH, KEGG or MetaCyc, so a group may be only a fragment of its pathway.
The model names genes by KEGG entries, such as cceu:CBR64_10755. These are probably homologs, not this organism's own genes.

1. 3-Hydroxypropionyl-CoA hydro-lyase, EC 4.2.1.116, 4.2.1.17
   3-Hydroxypropanoyl-CoA ⇌ Acrylyl-CoA + H2O  (cytosol)
   Genes: cceu:CBR64_10755 or cvt:B843_04785 or cei:CEPID_11445 or cvt:B843_04710 or dex:HWD60_13890 or cei:CEPID_03730

2. Pantoate:Beta-Alanine Ligase (Amp-Forming), EC 6.3.2.1
   beta-Alanine + ATP + Pantoate → PPi + AMP + 2 H+ + PAN  (cytosol)
   Genes: chn:A605_12230

3. 3-Aminopropanoate:2-oxoglutarate aminotransferase, EC 2.6.1.19, 2.6.1.55
   2-Oxoglutarate + beta-Alanine ⇌ L-Glutamate + 3-Oxopropanoate  (cytosol)
   Genes: cpeg:CPELA_02985

4. 3-Oxopropanoate:NAD+ oxidoreductase (decarboxylating,, EC 1.2.1.18, 1.2.1.27
   3-Oxopropanoate + NAD + CoA ⇌ NADH + CO2 + Acetyl-CoA  (cytosol)
   Genes: chm:B842_02510

5. 3-Oxopropanoate:NADP+ oxidoreductase (decarboxylating,, EC 1.2.1.18
   NADP + CoA + 3-Oxopropanoate ⇌ NADPH + CO2 + Acetyl-CoA  (cytosol)
   Genes: chm:B842_02510

Subsystem: beta-Alanine metabolism